Glutathione metabolism in Bacillus subtilis B 1
Subsystem of AGORA2 Bacillus subtilis B 1, a genome-scale metabolic model of Bacillus subtilis B 1, version 2.01. It holds 4 reactions and 6 genes.

1. (5-Glutamyl)-peptide:amino-acid 5-glutamyltransferase, EC 2.3.2.2
   L-3-Cyanoalanine + L-glutamate + H+ ⇌ gamma-Glutamyl-beta-cyanoalanine + H2O  (cytosol)
   Genes: Bacillus_subtilis_B_1__.RAST.CDS.604 or Bacillus_subtilis_B_1__.RAST.CDS.2785

2. (5-Glutamyl)-peptide:amino-acid 5-glutamyltransferase, EC 2.3.2.2
   L-3-Cyanoalanine + L-glutamate + 2 H+ → gamma-Glutamyl-3-aminopropiononitrile + CO2 + H2O  (cytosol)
   Genes: Bacillus_subtilis_B_1__.RAST.CDS.604 or Bacillus_subtilis_B_1__.RAST.CDS.2785

3. Alanyl Aminopeptidase (Cys-Gly), EC 3.4.11.1, 3.4.11.2, 3.4.11.23, 3.4.13.-, 3.4.13.18
   L-cysteinylglycine + H2O → L-cysteine + Glycine  (cytosol)
   Genes: (Bacillus_subtilis_B_1__.RAST.CDS.1251 or Bacillus_subtilis_B_1__.RAST.CDS.3222) or Bacillus_subtilis_B_1__.RAST.CDS.1030 or Bacillus_subtilis_B_1__.RAST.CDS.3496

4. Gamma-glutamyltransferase, EC 2.3.2.2
   L-cysteinylglycine + L-glutamate → Reduced glutathione + H2O  (cytosol)
   Genes: Bacillus_subtilis_B_1__.RAST.CDS.604 or Bacillus_subtilis_B_1__.RAST.CDS.2785